Protein modification > targeting peptide maturation > endomembrane system > gamma secretase complex > catalytic component PS
Populus trichocarpa, MapMan bin assignment (PLAZA 5.0)

Identifier: 18.11.1.5.1
Parent bin: Protein modification > targeting peptide maturation > endomembrane system > gamma secretase complex

Genes assigned to this bin (2):
- LOC7482392 (presenilin-like protein At1g08700)
- LOC18105749 (presenilin-like protein At2g29900)
